AGORA2 Erwinia rhapontici BIGb0435: Plant polysaccharide degradation
Organism: Erwinia rhapontici BIGb0435
6 reactions and 5 genes.

1. Inulin degradation by beta-2->1-fructanase (INULINASE)
   29 H2O + Chicory inulin → 29 D-Fructose + D-glucose  (cytosol)

2. a-galactosidase (stachyose) (STYSGH), EC 3.2.1.22
   H2O + Stachyose ⇌ D-Galactose + Raffinose  (cytosol)
   Genes: Erwinia_rhapontici_BIGb0435__.RAST.CDS.844 or Erwinia_rhapontici_BIGb0435__.RAST.CDS.2039

3. Raffinose galactohydrolase (RAFGH), EC 3.2.1.22
   H2O + Raffinose → D-Galactose + Sucrose  (cytosol)
   Genes: Erwinia_rhapontici_BIGb0435__.RAST.CDS.2039 or Erwinia_rhapontici_BIGb0435__.RAST.CDS.844

4. sucrose hydrolyzing enzyme (SUCR), EC 3.2.1.26
   H2O + Sucrose → D-Fructose + D-glucose  (cytosol)
   Genes: Erwinia_rhapontici_BIGb0435__.RAST.CDS.838

5. raffinose hydrolyzing enzyme (RAFH), EC 3.2.1.26
   H2O + Raffinose → D-Fructose + Melibiose  (cytosol)
   Genes: Erwinia_rhapontici_BIGb0435__.RAST.CDS.2172 or Erwinia_rhapontici_BIGb0435__.RAST.CDS.3358

6. a-galactosidase (melibiose) (GALS3), EC 3.2.1.22
   H2O + Melibiose → D-Galactose + D-glucose  (cytosol)
   Genes: Erwinia_rhapontici_BIGb0435__.RAST.CDS.844 or Erwinia_rhapontici_BIGb0435__.RAST.CDS.2039